Organism: Oricola thermophila. Proteins placed by automatic annotation (unreviewed entries).

Sub-pathway: L-tryptophan from chorismate
Step 1 of 5: anthranilate synthase (EC 4.1.3.27). Genes: HTY61_00615 (A0A6N1VJ83)
  chorismate + L-glutamine = anthranilate + pyruvate + L-glutamate + H(+) [RHEA:21732]
Step 2 of 5: anthranilate phosphoribosyltransferase (EC 2.4.2.18). Genes: trpD (HTY61_06430, A0A6N1VBQ6)
  N-(5-phospho-beta-D-ribosyl)anthranilate + diphosphate = 5-phospho-alpha-D-ribose 1-diphosphate + anthranilate [RHEA:11768]
Step 3 of 5: phosphoribosylanthranilate isomerase (EC 5.3.1.24). Genes: trpF (HTY61_15685, A0A6N1VG66)
  N-(5-phospho-beta-D-ribosyl)anthranilate = 1-(2-carboxyphenylamino)-1-deoxy-D-ribulose 5-phosphate [RHEA:21540]
Step 4 of 5: indole-3-glycerol-phosphate synthase (EC 4.1.1.48). Genes: trpC (HTY61_06425, A0A6N1VGJ3)
  1-(2-carboxyphenylamino)-1-deoxy-D-ribulose 5-phosphate + H(+) = (1S,2R)-1-C-(indol-3-yl)glycerol 3-phosphate + CO2 + H2O [RHEA:23476]
Step 5 of 5: tryptophan synthase (EC 4.2.1.20). Genes: trpA (HTY61_15705, A0A6N1VK69), trpB (HTY61_15690, A0A6N1VKR2)
  (1S,2R)-1-C-(indol-3-yl)glycerol 3-phosphate + L-serine = D-glyceraldehyde 3-phosphate + L-tryptophan + H2O [RHEA:10532]

Pathway: L-tryptophan biosynthesis (amino-acid biosynthesis) in Oricola thermophila.
